A KEGG organism pathway
Organism: Dyella thailandensis (Prokaryotes > Bacteria > other Gammaproteobacteria > Dyella)
Projected from a reference pathway through KEGG orthologs, so not all of it need apply to this organism.
Only part of this genome's gene assignments is listed here.

[Genes]
* polA (ACQVBX_16650): DNA polymerase I [K02335; EC 2.7.7.7]
* ung (ACQVBX_13120): uracil-DNA glycosylase [K03648; EC 3.2.2.27]
* nth (ACQVBX_08860): endonuclease III [K10773; EC 3.2.2.-, 4.2.99.18]

The pathway described above: Base excision repair - Dyella thailandensis
KEGG pathway dtd03410
Class: Genetic Information Processing > Replication and repair
